A KEGG organism pathway
Organism: Rhodovastum atsumiense (Prokaryotes > Bacteria > Alphaproteobacteria > Rhodovastum)
Projected from a reference pathway through KEGG orthologs, so not all of it need apply to this organism.

## Genes
rpsA (RHOA_1859): 30S ribosomal subunit protein S1 [K02945]
RHOA_0426: SSU ribosomal protein S2p (SAe) [K02967]
rpsC (RHOA_3047): 30S ribosomal subunit protein S3 [K02982]
rpsD (RHOA_5941): 30S ribosomal protein S4 [K02986]
rpsE (RHOA_3058): 30S ribosomal subunit protein S5 [K02988]
rpsF (RHOA_2948): 30S ribosomal protein S6 [K02990]
rpsG (RHOA_3038): 30S ribosomal subunit protein S7 [K02992]
rpsH (RHOA_3055): 30S ribosomal subunit protein S8 [K02994]
rpsI (RHOA_1065): 30S ribosomal protein S9 [K02996]
rpsJ (RHOA_3040): 30S ribosomal subunit protein S10 [K02946]
rpsK (RHOA_3064): 30S ribosomal subunit protein S11 [K02948]
rpsL (RHOA_3037): 30S ribosomal subunit protein S12 [K02950]
rpsM (RHOA_3063): 30S ribosomal subunit protein S13 [K02952]
rpsN (RHOA_3054): 30S ribosomal subunit protein S14 [K02954]
rpsO (RHOA_2794): 30S ribosomal subunit protein S15 [K02956]
rpsP (RHOA_4957): 30S ribosomal protein S16 [K02959]
rpsQ (RHOA_3050): 30S ribosomal protein S17 [K02961]
rpsR (RHOA_2947): 30S ribosomal protein S18 [K02963]
rpsS (RHOA_3045): 30S ribosomal subunit protein S19 [K02965]
rpsT (RHOA_1908): 30S ribosomal protein S20 [K02968]
rpsU (RHOA_6147): 30S ribosomal protein S21 [K02970]
rplA (RHOA_3030): 50S ribosomal subunit protein L1 [K02863]
rplB (RHOA_3044): 50S ribosomal subunit protein L2 [K02886]
rplC (RHOA_3041): 50S ribosomal subunit protein L3 [K02906]
rplD (RHOA_3042): 50S ribosomal protein L4 [K02926]
RHOA_3053: LSU ribosomal protein L5p (L11e) [K02931]
rplF (RHOA_3056): 50S ribosomal subunit protein L6 [K02933]
rplL (RHOA_3033): 50S ribosomal subunit protein L12 [K02935]
rplI (RHOA_2946): 50S ribosomal protein L9 [K02939]
rplJ (RHOA_3032): 50S ribosomal protein L10 [K02864]
rplK (RHOA_3029): 50S ribosomal subunit protein L11 [K02867]
rplM (RHOA_1066): 50S ribosomal subunit protein L13 [K02871]
rplN (RHOA_3051): 50S ribosomal subunit protein L14 [K02874]
rplO (RHOA_3060): 50S ribosomal subunit protein L15 [K02876]
rplP (RHOA_3048): 50S ribosomal subunit protein L16 [K02878]
rplQ (RHOA_3066): 50S ribosomal subunit protein L17 [K02879]
rplR (RHOA_3057): 50S ribosomal subunit protein L18 [K02881]
rplS (RHOA_4960): 50S ribosomal subunit protein L19 [K02884]
rplT (RHOA_1370): 50S ribosomal subunit protein L20 [K02887]
rplU (RHOA_1638): 50S ribosomal protein L21 [K02888]
rplV (RHOA_3046): 50S ribosomal protein L22 [K02890]
rplW (RHOA_3043): 50S ribosomal subunit protein L23 [K02892]
rplX (RHOA_3052): 50S ribosomal subunit protein L24 [K02895]
rplY (RHOA_1582): 50S ribosomal protein L25 [K02897]
rpmA (RHOA_1639): 50S ribosomal subunit protein L27 [K02899]
rpmB (RHOA_5393): 50S ribosomal protein L28 [K02902]
rpmC (RHOA_3049): 50S ribosomal subunit protein L29 [K02904]
rpmD (RHOA_3059): 50S ribosomal subunit protein L30 [K02907]
rpmE (RHOA_3120): 50S ribosomal protein L31 [K02909]
rpmF (RHOA_0720): 50S ribosomal subunit protein L32 [K02911]
rpmG (RHOA_1221): 50S ribosomal subunit protein L33 [K02913]
rpmI (RHOA_1371): 50S ribosomal protein L35 [K02916]

The pathway described above: Ribosome - Rhodovastum atsumiense
KEGG pathway rap03010
Class: Genetic Information Processing > Translation
